Virion - Herpesvirus - Macaca fascicularis (crab-eating macaque)
KEGG pathway mcf03266
Organism: Macaca fascicularis (crab-eating macaque) (Eukaryotes > Animals > Mammals > Primates)
Projected from a reference pathway through KEGG orthologs, so not all of it need apply to this organism.
Class: Genetic Information Processing > Information processing in viruses

[Genes]
  IDE (102128252): insulin-degrading enzyme isoform X1 [K01408; EC 3.4.24.56]
  TNFRSF14 (102137807): tumor necrosis factor receptor superfamily member 14 isoform X2 [K05152]
  NECTIN1 (102144697): nectin-1 isoform X1 [K06081]
  ITGA5 (102114969): integrin alpha-5 [K06484]
  ITGB3 (102117791): integrin beta-3 isoform X1 [K06493]
  NECTIN2 (102137456): nectin-2 isoform X1 [K06531]
  IGF2R (102117130): cation-independent mannose-6-phosphate receptor [K06564]
  PILRA (102126493): paired immunoglobulin-like type 2 receptor [K15411]
  PILRB (123572453): paired immunoglobulin-like type 2 receptor [K15411]
